DTDP-L-rhamnose biosynthesis in Vreelandella sedimenti

Class: Carbohydrate biosynthesis. Proteins placed by automatic annotation (unreviewed entries).

Member: dTDP-4-dehydrorhamnose 3,5-epimerase (EC 5.1.3.13). Genes: rfbC (HZU72_12115, A0A7Z0N814), rfbC (HZU72_18155, A0A7Z0SPI4)
  dTDP-4-dehydro-6-deoxy-alpha-D-glucose = dTDP-4-dehydro-beta-L-rhamnose [RHEA:16969]
Member: dTDP-4-dehydrorhamnose reductase (EC 1.1.1.133). Genes: rfbD (HZU72_18205, A0A7Z0NA95), rfbD (HZU72_18145, A0A7Z0SPU4)
  dTDP-beta-L-rhamnose + NADP(+) = dTDP-4-dehydro-beta-L-rhamnose + NADPH + H(+) [RHEA:21796]
